Organism: Sesamum indicum

Inferred computationally, by protein orthology, from the curated rice pathway; names of forms and residue numbers follow that pathway's proteins.

Steps:

Step 1: Arginine decarboxylase
L-Arg => CO2 + AGM
Takes place in: cytosol
Enzyme or catalyst: Homologues of pyridoxal-dependent decarboxylase protein (LOC_OS06G04070.1), arginine decarboxylase activity (EC 4.1.1.19)
Where:
  L-Arg = L-argininium(1+)
  AGM = agmatinium(2+)
  Homologues of pyridoxal-dependent decarboxylase protein (LOC_OS06G04070.1) = any of LOC105172933, LOC105169707
Leads on, in another pathway, to: Agmatine deiminase

Genes (2): LOC105169707, LOC105172933

Name of the pathway: Putrescine biosynthesis I
Plant Reactome R-SIN-1119447; GO: obsolete putrescine biosynthetic process from arginine (GO:0033388)

Parent pathway: Amine and polyamine biosynthesis